Valine, leucine, and isoleucine metabolism in Pseudorhodobacter aquimaris KCTC 23043
Subsystem of EMBL GEMs Pseudorhodobacter aquimaris KCTC 23043, a genome-scale metabolic model of Pseudorhodobacter aquimaris KCTC 23043. It holds 15 reactions and 15 genes.
The model file names no subsystems; reactions are grouped by the subsystem or pathway that their identifiers have in BiGG, VMH, KEGG or MetaCyc, so a group may be only a fragment of its pathway.

1. Acetolactate synthase, EC 2.2.1.6
   H+ + 2 Pyruvate -> (S)-2-Acetolactate + CO2  (cytosol)
   Genes: WP_050528229.1 and WP_050528230.1

2. Ketol-acid reductoisomerase (2,3-dihydroxy-3-methylbutanoate), EC 1.1.1.86
   (R)-2,3-Dihydroxy-3-methylbutanoate + NADP+ <-> (S)-2-Acetolactate + H+ + NADPH  (cytosol)
   Genes: WP_050527358.1

3. Dihydroxy-acid dehydratase (2,3-dihydroxy-3-methylbutanoate), EC 4.2.1.9
   (R)-2,3-Dihydroxy-3-methylbutanoate -> 3-Methyl-2-oxobutanoate + H2O  (cytosol)
   Genes: WP_050527167.1 or WP_050528006.1

4. 2-isopropylmalate synthase, EC 2.3.3.13
   3-Methyl-2-oxobutanoate + Acetyl-CoA + H2O -> 3-Carboxy-3-hydroxy-4-methylpentanoate + CoA + H+  (cytosol)
   Genes: WP_050526398.1

5. 2-isopropylmalate hydratase, EC 4.2.1.33
   2-Isopropylmaleate + H2O <-> 3-Carboxy-3-hydroxy-4-methylpentanoate  (cytosol)
   Genes: WP_050527471.1 or (WP_050527471.1 and WP_050527472.1)

6. Valine transaminase, EC 2.6.1.6
   2-Oxoglutarate + L-Valine <-> 3-Methyl-2-oxobutanoate + L-Glutamate  (cytosol)
   Genes: WP_050526903.1 or WP_050526920.1

7. Isoleucine transaminase, EC 2.6.1.42
   2-Oxoglutarate + L-Isoleucine <-> (S)-3-Methyl-2-oxopentanoate + L-Glutamate  (cytosol)
   Genes: WP_050526903.1 or WP_050526920.1

8. Leucine transaminase (irreversible), EC 2.6.1.67
   4-Methyl-2-oxopentanoate + L-Glutamate -> 2-Oxoglutarate + L-Leucine  (cytosol)
   Genes: WP_050526903.1 or WP_050526920.1 or WP_050528082.1

9. 3-isopropylmalate dehydrogenase, EC 1.1.1.85
   3-Carboxy-2-hydroxy-4-methylpentanoate + NAD+ -> 3-Carboxy-4-methyl-2-oxopentanoate + H+ + NADH  (cytosol)
   Genes: WP_050527594.1

10. 2-Oxo-4-methyl-3-carboxypentanoate decarboxylation, EC 1.1.1.85
   3-Carboxy-4-methyl-2-oxopentanoate + H+ -> 4-Methyl-2-oxopentanoate + CO2  (cytosol)
   Genes: none (spontaneous)

11. 3-isopropylmalate dehydratase, EC 4.2.1.33
   3-Carboxy-2-hydroxy-4-methylpentanoate <-> 2-Isopropylmaleate + H2O  (cytosol)
   Genes: WP_050527471.1 or (WP_050527471.1 and WP_050527472.1)

12. L-threonine deaminase, EC 4.3.1.19
   L-Threonine -> 2-Oxobutanoate + Ammonium  (cytosol)
   Genes: WP_050526788.1 or WP_050527140.1 or WP_050527798.1

13. 2-aceto-2-hydroxybutanoate synthase, EC 2.2.1.6
   2-Oxobutanoate + H+ + Pyruvate -> (S)-2-Aceto-2-hydroxybutanoate + CO2  (cytosol)
   Genes: WP_050528229.1 and WP_050528230.1

14. Ketol-acid reductoisomerase (2-Acetolactate), EC 1.1.1.86
   (S)-2-Aceto-2-hydroxybutanoate + H+ + NADPH <-> (R)-2,3-Dihydroxy-3-methylpentanoate + NADP+  (cytosol)
   Genes: WP_050527358.1

15. Dihydroxy-acid dehydratase (2,3-dihydroxy-3-methylpentanoate), EC 4.2.1.9
   (R)-2,3-Dihydroxy-3-methylpentanoate -> (S)-3-Methyl-2-oxopentanoate + H2O  (cytosol)
   Genes: WP_050527167.1 or WP_050528006.1

Genes: WP_050528229.1, WP_050528230.1, WP_050527167.1, WP_050528006.1, WP_050526903.1, WP_050526920.1, WP_050527594.1, WP_050527471.1, WP_050527472.1, WP_050526398.1, WP_050527358.1, WP_050528082.1, WP_050526788.1, WP_050527140.1, WP_050527798.1